MapMan bin: Protein homeostasis > ubiquitin-proteasome system > ubiquitin-fold protein conjugation > Cullin-based ubiquitylation complexes > CUL4-DDB1 E3 ubiquitin ligase complexes > substrate adaptor activities > substrate adaptor (OZS3)
Species: Aquilegia oxysepala
Database: MapMan bin assignment (PLAZA 5.0)
Identifier: 19.2.2.8.3.4.1
Parent bin: Protein homeostasis > ubiquitin-proteasome system > ubiquitin-fold protein conjugation > Cullin-based ubiquitylation complexes > CUL4-DDB1 E3 ubiquitin ligase complexes > substrate adaptor activities

Genes assigned to this bin (1):
- Aqoxy5G00112
